A KEGG organism pathway
Organism: Pan troglodytes (chimpanzee) (Eukaryotes > Animals > Mammals > Primates)
Projected from a reference pathway through KEGG orthologs, so not all of it need apply to this organism.

[Interactions and regulation (reference wiring, genes placed by orthology)]
- MAP2K5 activates MAPK7 by phosphorylation.
- MAPK7 induces expression of PTGS2, MEF2C, JUN, CCND1, FOS and ELK1.
- OXT activates OXTR.
- OXTR activates GNAQ, GNAS/104003639 [GNAS], GNAI3 group (GNAI3, GNAI1, GNAI2, GNAO1) and CACNA1C group (CACNA1C, CACNA1D, CACNA1F, CACNA1S, CACNB1, CACNB2, CACNB3, CACNB4, CACNA2D1, CACNA2D2, CACNA2D3, CACNA2D4, CACNG1, CACNG2, CACNG3, CACNG4, CACNG5, CACNG6, CACNG7, CACNG8).
- OXTR indirectly activates RHOA.
- GNAQ activates HRAS/KRAS/NRAS and PLCB3 group (PLCB3, PLCB2, PLCB4, PLCB1).
- GNAQ inhibits KCNJ2 group (KCNJ2, KCNJ12, KCNJ4, KCNJ14, 112206017 [KCNJ12_18], 112207714 [KCNJ12_18]).
- HRAS/KRAS/NRAS activates RAF1.
- RAF1 activates MAP2K1/MAP2K2/100611792 [MAP2K2] by phosphorylation.
- MAP2K1/MAP2K2/100611792 [MAP2K2] activates MAPK3/MAPK1 by phosphorylation.
- MAPK3/MAPK1 activates PLA2G4D group (PLA2G4D, PLA2G4F, cytosolic phospholipase A2 beta-like, PLA2G4E, PLA2G4C, PLA2G4A, PLA2G4B, 104004422 [PLA2G4], 107973006 [PLA2G4], 129135285 [PLA2G4], 129144382 [PLA2G4], 748548 [PLA2G4]) by phosphorylation.
- MAPK3/MAPK1 induces expression of PTGS2, MEF2C, JUN, CCND1, FOS and ELK1.
- PLA2G4D group activates Arachidonate.
- PLCB3 group activates Diacylglycerol and D-myo-Inositol 1,4,5-trisphosphate.
- D-myo-Inositol 1,4,5-trisphosphate activates ITPR1/ITPR2/ITPR3.
- Diacylglycerol activates PRKCB/PRKCA/PRKCG.
- PRKCB/PRKCA/PRKCG activates CD38 and EEF2K.
- PRKCB/PRKCA/PRKCG activates RAF1 by phosphorylation.
- CD38 activates Cyclic ADP-ribose.
- Cyclic ADP-ribose activates TRPM2 and RYR1/RYR2/RYR3.
- EEF2K inhibits EEF2 by phosphorylation.
- RHOA activates ROCK1/ROCK2.
- ROCK1/ROCK2 inhibits PPP1CB group (PPP1CB, PPP1CC, PPP1CA, PPP1R12A, PPP1R12B, PPP1R12C, 743656 [PPP1C]) by phosphorylation.
- PPP1CB group activates MYL6 group (MYL6, MYL6B, MYL9, 468314 [MYL6]) by dephosphorylation.
- GNAI3 group activates KCNJ3 group (KCNJ3, KCNJ6, KCNJ9, KCNJ5).
- GNAI3 group inhibits ADCY1 group (ADCY1, ADCY2, ADCY3, ADCY4, ADCY5, ADCY6, ADCY7, ADCY8, ADCY9).
- GNAI3 group indirectly activates PLCB3 group, PIK3CG/PIK3R5/PIK3R6 and SRC.
- ADCY1 group activates 3',5'-Cyclic AMP.
- 3',5'-Cyclic AMP activates PRKACA group (PRKACA, PRKY, PRKACB, PRKACG, PRKX).
- PIK3CG/PIK3R5/PIK3R6 indirectly activates EGFR.
- EGFR indirectly activates MAPK3/MAPK1.
- MAPK3/MAPK1 induces expression of CDKN1A.
- PLCB3 group indirectly activates EGFR.
- SRC indirectly activates EGFR.
- GNAS/104003639 [GNAS] activates ADCY1 group.
- Calcium cation activates PRKCB/PRKCA/PRKCG and CALML4 group (CALML4, CALM3, CALM2, CALML3, CALML5, CALM1, CALML6, 468313 [CALM]).
- CALML4 group activates PPP3CB group (PPP3CB, PPP3CA, PPP3CC, PPP3R1, CHP1, CHP2, PPP3R2), CAMKK2, CAMK1D group (CAMK1D, CAMK1, CAMK1G, CAMK2D, CAMK2A, CAMK2B, CAMK2G, CAMK4, 450529 [CAMK2]) and MYLK group (MYLK, MYLK3, MYLK4, MYLK2).
- PPP3CB group activates NFATC4 group (NFATC4, NFATC1, NFATC2, NFATC3) by dephosphorylation.
- NFATC4 group induces expression of PTGS2, RGS2 and RCAN1.
- CAMK1D group activates NOS3.
- NOS3 activates Nitric oxide.
- Nitric oxide activates GUCY1A1 group (GUCY1A1, GUCY1A2, GUCY1B1, 452727 [GUCY1B]).
- GUCY1A1 group activates 3',5'-Cyclic GMP.
- CAMKK2 activates PRKAA1 group (PRKAA1, PRKAA2, PRKAB1, PRKAB2, PRKAG1, PRKAG2, PRKAG3).
- MYLK group activates MYL6 group by phosphorylation.
- NPPA activates NPR1/NPR2.
- NPR1/NPR2 activates 3',5'-Cyclic GMP.
- ACTB group (ACTB, actin, ACTG1, 469722 [ACTB_G1]) binds MYL6 group.

[Genes]
- MYLK (101057233): myosin light chain kinase, smooth muscle isoform X2 [K00907; EC 2.7.11.18]
- MYLK3 (465143): myosin light chain kinase 3 isoform X1 [K00907; EC 2.7.11.18]
- MYLK4 (471840): myosin light chain kinase family member 4 isoform X1 [K00907; EC 2.7.11.18]
- MYLK2 (742591): myosin light chain kinase 2, skeletal/cardiac muscle [K00907; EC 2.7.11.18]
- CD38 (745433): ADP-ribosyl cyclase/cyclic ADP-ribose hydrolase 1 [K01242; EC 3.2.2.6, 2.4.99.20]
- CALML4 (453534): calmodulin-like protein 4 isoform X2 [K02183]
- CALM3 (456153): calmodulin-3 [K02183]
- CALM2 (459213): calmodulin-2 [K02183]
- CALML3 (466008): calmodulin-like protein 3 [K02183]
- 468313: calmodulin-2-like [K02183]
- CALML5 (737566): calmodulin-like protein 5 [K02183]
- CALM1 (738819): calmodulin-1 [K02183]
- CALML6 (743250): calmodulin-like protein 6 isoform X1 [K02183]
- PRKCB (453993): protein kinase C beta type isoform X2 [K02677, K19662; EC 2.7.11.13, 2.7.11.13]
- PRKCA (454832): protein kinase C alpha type isoform X2 [K02677; EC 2.7.11.13]
- PRKCG (456276): protein kinase C gamma type [K02677, K19663; EC 2.7.11.13, 2.7.11.13]
- HRAS (466302): GTPase HRas isoform X1 [K02833]
- EEF2 (100614367): elongation factor 2 [K03234]
- OXTR (738742): oxytocin receptor [K04229]
- PRKACA (107966260): cAMP-dependent protein kinase catalytic subunit alpha isoform X1 [K04345; EC 2.7.11.11]
- PRKY (449495): protein kinase, X-linked [K04345; EC 2.7.11.11]
- PRKACA (455776): protein kinase, cAMP-dependent, catalytic, alpha [K04345; EC 2.7.11.11]
- PRKACB (469367): cAMP-dependent protein kinase catalytic subunit beta isoform X11 [K04345; EC 2.7.11.11]
- PRKACG (472944): cAMP-dependent protein kinase catalytic subunit gamma [K04345; EC 2.7.11.11]
- PRKX (751063): cAMP-dependent protein kinase catalytic subunit PRKX-like; K04345 protein kinase A [K04345; EC 2.7.11.11]
- PPP3CB (450898): serine/threonine-protein phosphatase 2B catalytic subunit beta isoform isoform X4 [K04348; EC 3.1.3.16]
- PPP3CA (461403): serine/threonine-protein phosphatase 2B catalytic subunit alpha isoform isoform X1 [K04348; EC 3.1.3.16]
- PPP3CC (742406): serine/threonine-protein phosphatase 2B catalytic subunit gamma isoform isoform X1 [K04348; EC 3.1.3.16]
- EGFR (463415): epidermal growth factor receptor isoform X2 [K04361; EC 2.7.10.1]
- RAF1 (460182): RAF proto-oncogene serine/threonine-protein kinase isoform X2 [K04366; EC 2.7.11.1]
- MAP2K1 (450188): dual specificity mitogen-activated protein kinase kinase 1 [K04368; EC 2.7.12.2]
- 100611792: dual specificity mitogen-activated protein kinase kinase 2-like [K04369; EC 2.7.12.2]
- MAP2K2 (456390): dual specificity mitogen-activated protein kinase kinase 2 isoform X1 [K04369; EC 2.7.12.2]
- MAPK3 (454037): mitogen-activated protein kinase 3 isoform X1 [K04371; EC 2.7.11.24]
- MAPK1 (458680): mitogen-activated protein kinase 1 [K04371; EC 2.7.11.24]
- ELK1 (473591): ETS domain-containing protein Elk-1 [K04375]
- FOS (453047): proto-oncogene c-Fos [K04379]
- NFATC4 (452821): nuclear factor of activated T-cells, cytoplasmic 4 isoform X3 [K04446, K17334]
- NFATC1 (455485): nuclear factor of activated T-cells, cytoplasmic 1 isoform X2 [K04446]
- NFATC2 (469972): nuclear factor of activated T-cells, cytoplasmic 2 isoform X2 [K04446, K17332]
- JUN (456893): transcription factor AP-1 [K04448]
- MEF2C (461760): myocyte-specific enhancer factor 2C isoform X11 [K04454]
- MAP2K5 (453532): dual specificity mitogen-activated protein kinase kinase 5 isoform X2 [K04463; EC 2.7.12.2]
- MAPK7 (454499): mitogen-activated protein kinase 7 isoform X3 [K04464; EC 2.7.11.24]
- CCND1 (747442): G1/S-specific cyclin-D1 [K04503]
- RHOA (461014): transforming protein RhoA [K04513]
- ROCK1 (455326): rho-associated protein kinase 1 isoform X1 [K04514; EC 2.7.11.39]
- ROCK2 (470307): rho-associated protein kinase 2 isoform X1 [K04514, K17388; EC 2.7.11.39, 2.7.11.39]
- 450529: calcium/calmodulin-dependent protein kinase type II subunit gamma-like; K04515 calcium/calmodulin-dependent protein kinase (CaM kinase) II [K04515; EC 2.7.11.17]
- CAMK2D (461445): calcium/calmodulin-dependent protein kinase type II subunit delta isoform X14 [K04515; EC 2.7.11.17]
- CAMK2A (462189): calcium/calmodulin-dependent protein kinase type II subunit alpha isoform X1 [K04515; EC 2.7.11.17]
- CAMK2B (738167): calcium/calmodulin-dependent protein kinase type II subunit beta isoform X1 [K04515; EC 2.7.11.17]
- CAMK2G (738330): calcium/calmodulin-dependent protein kinase type II subunit gamma isoform X1 [K04515; EC 2.7.11.17]
- GNAO1 (450173): guanine nucleotide-binding protein G(o) subunit alpha isoform X2 [K04534]
- GNAI3 (457093): guanine nucleotide-binding protein G(k) subunit alpha [K04630]
- GNAI1 (472425): guanine nucleotide-binding protein G(i) subunit alpha-1 isoform X1 [K04630]
- GNAI2 (744773): guanine nucleotide-binding protein G(i) subunit alpha-2 [K04630]
- 104003639: neuroendocrine secretory protein 55 [K04632]
- GNAS (469986): guanine nucleotide-binding protein G(s) subunit alpha isoform X5 [K04632]
- GNAQ (472962): guanine nucleotide-binding protein G(q) subunit alpha isoform X1 [K04634]
- CACNA1C (466914): calcium channel, voltage-dependent, L type, alpha 1C subunit [K04850]
- CACNA1C (466915): voltage-dependent L-type calcium channel subunit alpha-1C isoform X1 [K04850]
- CACNA1D (460447): voltage-dependent L-type calcium channel subunit alpha-1D isoform X1 [K04851]
- CACNA1F (465629): calcium channel, voltage-dependent, L type, alpha 1F subunit [K04853]
- CACNA1F (740711): voltage-dependent L-type calcium channel subunit alpha-1F [K04853]
- CACNA1S (469635): voltage-dependent L-type calcium channel subunit alpha-1S isoform X1 [K04857]
- CACNA2D1 (463504): voltage-dependent calcium channel subunit alpha-2/delta-1 isoform X7 [K04858]
- CACNA2D2 (460396): voltage-dependent calcium channel subunit alpha-2/delta-2 isoform X1 [K04859]
- CACNA2D3 (460457): voltage-dependent calcium channel subunit alpha-2/delta-3 isoform X1 [K04860]
- CACNA2D4 (466912): voltage-dependent calcium channel subunit alpha-2/delta-4 isoform X8 [K04861]
- CACNB1 (454624): voltage-dependent L-type calcium channel subunit beta-1 isoform X1 [K04862]
- CACNB2 (740138): voltage-dependent L-type calcium channel subunit beta-2 isoform X1 [K04863]
- CACNB3 (451867): voltage-dependent L-type calcium channel subunit beta-3 isoform X1 [K04864]
- CACNB4 (459660): voltage-dependent L-type calcium channel subunit beta-4 isoform X3 [K04865]
- CACNG1 (741106): voltage-dependent calcium channel gamma-1 subunit [K04866]
- CACNG2 (458799): voltage-dependent calcium channel gamma-2 subunit [K04867]
- CACNG3 (746707): voltage-dependent calcium channel gamma-3 subunit [K04868]
- CACNG4 (741406): voltage-dependent calcium channel gamma-4 subunit [K04869]
- CACNG5 (100609964): voltage-dependent calcium channel gamma-5 subunit [K04870]
- CACNG6 (749208): voltage-dependent calcium channel gamma-6 subunit isoform X1 [K04871]
- CACNG7 (749196): voltage-dependent calcium channel gamma-7 subunit isoform X1 [K04872]
- CACNG8 (129138004): voltage-dependent calcium channel gamma-8 subunit isoform X1 [K04873]
- ITPR1 (460134): inositol 1,4,5-trisphosphate receptor type 1 isoform X1 [K04958]
- ITPR2 (473389): inositol 1,4,5-trisphosphate receptor type 2 isoform X1 [K04959]
- ITPR3 (462618): inositol 1,4,5-trisphosphate receptor type 3 isoform X1 [K04960]
- RYR1 (100612063): ryanodine receptor 1 isoform X1 [K04961]
- RYR2 (457846): ryanodine receptor 2 isoform X1 [K04962]
- RYR3 (453296): ryanodine receptor 3 isoform X1 [K04963]
- TRPM2 (470101): transient receptor potential cation channel subfamily M member 2 isoform X2 [K04977; EC 3.6.1.13]
- KCNJ2 (129135368): potassium inwardly rectifying channel subfamily J member 2 [K04996]
- KCNJ3 (737029): G protein-activated inward rectifier potassium channel 1 isoform X1 [K04997]
- KCNJ4 (470209): inward rectifier potassium channel 4 [K04998]
- KCNJ5 (451660): G protein-activated inward rectifier potassium channel 4 [K04999]
- KCNJ6 (474111): G protein-activated inward rectifier potassium channel 2 [K05000]
- KCNJ9 (469548): G protein-activated inward rectifier potassium channel 3 [K05002]
- 112206017: potassium inwardly-rectifying channel subfamily J member 12/18 [K05005]
- 112207714: potassium inwardly-rectifying channel subfamily J member 12/18 [K05005]
- KCNJ12 (468378): ATP-sensitive inward rectifier potassium channel 12 isoform X2 [K05005]
- KCNJ14 (468940): ATP-sensitive inward rectifier potassium channel 14 [K05007]
- OXT (746851): oxytocin-neurophysin 1 [K05243]
- ACTB (450133): actin, cytoplasmic 1 [K05692]
- 469722: LOW QUALITY PROTEIN: actin-like [K05692]
- actin (744996): K05692 actin beta/gamma 1 [K05692]
- ACTG1 (746570): actin, cytoplasmic 2 [K05692]
- SRC (458229): proto-oncogene tyrosine-protein kinase Src isoform X1 [K05704; EC 2.7.10.2]
- PLCB3 (451290): 1-phosphatidylinositol 4,5-bisphosphate phosphodiesterase beta-3 [K05858; EC 3.1.4.11]
- PLCB2 (453330): 1-phosphatidylinositol 4,5-bisphosphate phosphodiesterase beta-2 isoform X1 [K05858; EC 3.1.4.11]
- PLCB4 (458093): 1-phosphatidylinositol 4,5-bisphosphate phosphodiesterase beta-4 isoform X5 [K05858; EC 3.1.4.11]
- PLCB1 (469875): 1-phosphatidylinositol 4,5-bisphosphate phosphodiesterase beta-1 isoform X2 [K05858; EC 3.1.4.11]
- CAMK4 (461992): calcium/calmodulin-dependent protein kinase type IV isoform X2 [K05869; EC 2.7.11.17]
- PPP3R1 (100613118): calcineurin subunit B type 1 isoform X2 [K06268]
- CHP1 (467662): calcineurin-like EF hand protein 1 [K06268]
- CHP2 (467926): calcineurin-like EF hand protein 2 [K06268]
- PPP3R2 (736325): calcineurin subunit B type 2 [K06268]
- PPP1CB (459118): serine/threonine-protein phosphatase PP1-beta catalytic subunit isoform X1 [K06269; EC 3.1.3.16]
- PPP1CC (462795): serine/threonine-protein phosphatase PP1-gamma catalytic subunit [K06269; EC 3.1.3.16]
- 743656: serine/threonine-protein phosphatase PP1-gamma catalytic subunit [K06269; EC 3.1.3.16]
- PPP1CA (745709): serine/threonine-protein phosphatase PP1-alpha catalytic subunit [K06269; EC 3.1.3.16]
- PPP1R12A (452095): protein phosphatase 1 regulatory subunit 12A isoform X1 [K06270]
- CDKN1A (104001067): cyclin-dependent kinase inhibitor 1 isoform X2 [K06625]
- PRKAA1 (471564): 5'-AMP-activated protein kinase catalytic subunit alpha-1 isoform X1 [K07198; EC 2.7.11.31]
- PRKAA2 (741802): 5'-AMP-activated protein kinase catalytic subunit alpha-2 isoform X1 [K07198; EC 2.7.11.31]
- PRKAB1 (452297): 5'-AMP-activated protein kinase subunit beta-1 [K07199]
- PRKAB2 (457245): 5'-AMP-activated protein kinase subunit beta-2 [K07199]
- PRKAG1 (451872): 5'-AMP-activated protein kinase subunit gamma-1 isoform X3 [K07200]
- PRKAG2 (463879): 5'-AMP-activated protein kinase subunit gamma-2 isoform X7 [K07200]
- PRKAG3 (470648): 5'-AMP-activated protein kinase subunit gamma-3 isoform X1 [K07200]
- CAMKK2 (452320): calcium/calmodulin-dependent protein kinase kinase 2 isoform X8 [K07359; EC 2.7.11.17]
- KRAS (473387): GTPase KRas isoform X1 [K07827]
- NRAS (742713): GTPase NRas [K07828]
- ADCY1 (463392): adenylate cyclase type 1 [K08041; EC 4.6.1.1]
- ADCY2 (100608010): adenylate cyclase type 2 isoform X1 [K08042; EC 4.6.1.1]
- ADCY3 (459070): adenylate cyclase type 3 isoform X1 [K08043; EC 4.6.1.1]
- ADCY4 (452819): adenylate cyclase type 4 isoform X1 [K08044; EC 4.6.1.1]
- ADCY5 (470905): adenylate cyclase type 5 isoform X1 [K08045; EC 4.6.1.1]
- ADCY6 (451866): adenylate cyclase type 6 [K08046; EC 4.6.1.1]
- ADCY7 (473278): adenylate cyclase type 7 isoform X1 [K08047; EC 4.6.1.1]
- ADCY8 (464400): adenylate cyclase type 8 isoform X1 [K08048; EC 4.6.1.1]
- ADCY9 (453869): adenylate cyclase type 9 isoform X1 [K08049; EC 4.6.1.1]
- EEF2K (454350): eukaryotic elongation factor 2 kinase isoform X1 [K08292; EC 2.7.11.20]
- CAMK1D (450308): calcium/calmodulin-dependent protein kinase type 1D isoform X1 [K08794; EC 2.7.11.17]
- CAMK1 (460153): calcium/calmodulin-dependent protein kinase type 1 isoform X2 [K08794; EC 2.7.11.17]
- CAMK1G (469667): calcium/calmodulin-dependent protein kinase type 1G [K08794; EC 2.7.11.17]
- PTGS2 (469616): prostaglandin G/H synthase 2 [K11987; EC 1.14.99.1]
- GUCY1A1 (100608597): guanylate cyclase soluble subunit alpha-1 isoform X1 [K12318; EC 4.6.1.2]
- GUCY1A2 (466769): guanylate cyclase soluble subunit alpha-2 isoform X1 [K12318; EC 4.6.1.2]
- 452727: guanylate cyclase soluble subunit beta-2 [K12319; EC 4.6.1.2]
- GUCY1B1 (461565): guanylate cyclase soluble subunit beta-1 isoform X1 [K12319; EC 4.6.1.2]
- NPR1 (457329): atrial natriuretic peptide receptor 1 isoform X1 [K12323; EC 4.6.1.2]
- NPR2 (465084): atrial natriuretic peptide receptor 2 isoform X2 [K12324; EC 4.6.1.2]
- PPP1R12B (457629): protein phosphatase 1 regulatory subunit 12B isoform X10 [K12329]
- NPPA (736416): natriuretic peptides A [K12334]
- 468314: myosin light polypeptide 6-like [K12751]
- MYL6 (746313): myosin light polypeptide 6 isoform X2 [K12751]
- MYL6B (747356): myosin light chain 6B isoform X2 [K12751]
- MYL9 (458216): myosin regulatory light polypeptide 9 [K12755]
- NOS3 (463893): nitric oxide synthase, endothelial isoform X3 [K13242; EC 1.14.13.39]
- PLA2G4D (100610135): cytosolic phospholipase A2 delta [K16342; EC 3.1.1.4]
- 104004422: cytosolic phospholipase A2 beta isoform X2 [K16342; EC 3.1.1.4]
- 107973006: cytosolic phospholipase A2 beta-like [K16342; EC 3.1.1.4]
- 129135285: cytosolic phospholipase A2 beta-like isoform X1 [K16342; EC 3.1.1.4]
- 129144382: cytosolic phospholipase A2 beta-like isoform X1 [K16342; EC 3.1.1.4]
- PLA2G4F (453356): cytosolic phospholipase A2 zeta isoform X2 [K16342; EC 3.1.1.4]
- cytosolic phospholipase A2 beta-like (453706): K16342 cytosolic phospholipase A2 [K16342; EC 3.1.1.4]
- PLA2G4E (467664): cytosolic phospholipase A2 epsilon [K16342; EC 3.1.1.4]
- PLA2G4C (468935): cytosolic phospholipase A2 gamma isoform X4 [K16342; EC 3.1.1.4]
- PLA2G4A (469617): cytosolic phospholipase A2 isoform X1 [K16342; EC 3.1.1.4]
- PLA2G4B (739598): phospholipase A2, group IVB [K16342; EC 3.1.1.4]
- PLA2G4B (739798): phospholipase A2, group IVB [K16342; EC 3.1.1.4]
- PLA2G4B (740368): phospholipase A2, group IVB [K16342; EC 3.1.1.4]
- PLA2G4B (747584): LOW QUALITY PROTEIN: cytosolic phospholipase A2 beta [K16342; EC 3.1.1.4]
- 748548: jmjC domain-containing protein 7-like [K16342; EC 3.1.1.4]
- PLA2G4B (748705): phospholipase A2, group IVB [K16342; EC 3.1.1.4]
- PLA2G4B (749457): phospholipase A2, group IVB [K16342; EC 3.1.1.4]
- PLA2G4B (749464): cytosolic phospholipase A2 beta isoform X1 [K16342; EC 3.1.1.4]
- NFATC3 (454184): nuclear factor of activated T-cells, cytoplasmic 3 isoform X6 [K17333]
- PPP1R12C (456295): protein phosphatase 1 regulatory subunit 12C isoform X1 [K17457]
- RCAN1 (458525): calcipressin-1 [K17901]
- RGS2 (469623): regulator of G-protein signaling 2 [K18154]
- PIK3CG (463649): phosphatidylinositol 4,5-bisphosphate 3-kinase catalytic subunit gamma isoform isoform X1 [K21289; EC 2.7.1.153]
- PIK3R5 (455085): phosphoinositide 3-kinase regulatory subunit 5 isoform X1 [K21290]
- PIK3R6 (746196): phosphoinositide 3-kinase regulatory subunit 6 isoform X1 [K21290]

Name of this pathway: Oxytocin signaling pathway - Pan troglodytes (chimpanzee)
KEGG pathway ptr04921
Class: Organismal Systems > Endocrine system

Oxytocin (OT) is a nonapeptide synthesized by the magno-cellular neurons located in the supraoptic (SON) and paraventricular (PVN) nuclei of the hypothalamus. It exerts a wide variety of central and peripheral effects. However, its best-known and most well-established roles are stimulation of uterine contractions during parturition and milk release during lactation. Oxytocin also influences cardiovascular regulation and various social behaviors. The actions of OT are all mediated by one type of OT receptor (OTR). This is a transmembrane receptor belonging to the G-protein-coupled receptor superfamily. The main signaling pathway is the Gq/PLC/Ins3 pathway, but the MAPK and the RhoA/Rho kinase pathways are also activated, contributing to increased prostaglandin production and direct contractile effect on myometrial cells. In the cardiovascular system, OTR is associated with the ANP-cGMP and NO-cGMP pathways, which reduce the force and rate of contraction and increase vasodilatation.
